Pathway: Mannose type O-glycan biosynthesis - Debaryomyces hansenii
KEGG pathway dha00515
Organism: Debaryomyces hansenii (Eukaryotes > Fungi > Ascomycetes > Pichiomycetes)
The steps and any description are KEGG's general ones. This genome's genes are matched to them by orthology.
Class: Metabolism > Glycan biosynthesis and metabolism

Biosynthesis of mammalian O-mannosyl glycans is initiated by the transfer of mannose from mannose-P-Dol to serine or threonine residue, followed by extensions with N-acetylglucosamine (GlcNAc) and galactose (Gal) to generate core M1, M2 and M3 glycans. Core M1 and M2 glycans can then be further attached by fucose residues, sialic acid terminals and sulfatded glucuroinc acid terminals. Core M3 glycan is involved in the synthesis of alpha-dystroglycan, a heavily glycosylated protein found in muscle and brain tissues. Core M3 glycan contains a tandem repeat of ribitol 5-phosphate (Rbo5P) and -alpha3-GlcA-beta3-Xyl- repeating structures. Defects of genes encoding core glycans and modified core M3 glycans are associated with various congenital diseases, such as muscular dystrophies caused by reduced O-mannosylation of alpha-dystroglycan in skeletal muscles.

Reactions:
Dolichyl phosphate D-mannose + [Protein]-L-serine => (Man)1 (Ser/Thr)1. Dolichyl phosphate D-mannose + [Protein]-L-serine <=> Dolichyl phosphate + G13027 (R07620, EC 2.4.1.109). Catalysed by dolichyl-phosphate-mannose-protein mannosyltransferase: DEHA2D06402g, DEHA2D10648g, DEHA2E07986g, DEHA2F04840g, DEHA2F05126g.
